UDP-N-acetyl-alpha-D-glucosamine biosynthesis in Clostridium butyricum E4 str. BoNT E BL5262

Class: Nucleotide-sugar biosynthesis. Proteins placed by automatic annotation (unreviewed entries).

Sub-pathway: UDP-N-acetyl-alpha-D-glucosamine from N-acetyl-alpha-D-glucosamine 1-phosphate
Step 1 of 1: UDP-N-acetylglucosamine diphosphorylase (EC 2.7.7.23); glucosamine-1-phosphate N-acetyltransferase (EC 2.3.1.157). Genes: glmU (CLP_4279, C4IML4)
  N-acetyl-alpha-D-glucosamine 1-phosphate + UTP + H(+) = UDP-N-acetyl-alpha-D-glucosamine + diphosphate [RHEA:13509]
  alpha-D-glucosamine 1-phosphate + acetyl-CoA = N-acetyl-alpha-D-glucosamine 1-phosphate + CoA + H(+) [RHEA:13725]
